Organism: Methanobrevibacter filiformis. Proteins placed by automatic annotation (unreviewed entries).

Sub-pathway: chorismate from D-erythrose 4-phosphate and phosphoenolpyruvate
Step 3 of 7: 3-dehydroquinate dehydratase (EC 4.2.1.10). Genes: aroD (MBFIL_09390, A0A166CGH0)
  3-dehydroquinate = 3-dehydroshikimate + H2O [RHEA:21096]
Step 4 of 7: shikimate dehydrogenase (NADP(+)) (EC 1.1.1.25). Genes: aroE (MBFIL_09330, A0A166C3U8)
  shikimate + NADP(+) = 3-dehydroshikimate + NADPH + H(+) [RHEA:17737]
Step 5 of 7: shikimate kinase (EC 2.7.1.71). Genes: thrB_1 (MBFIL_01690, A0A166F9N0)
  shikimate + ATP = 3-phosphoshikimate + ADP + H(+) [RHEA:13121]
Step 6 of 7: 3-phosphoshikimate 1-carboxyvinyltransferase (EC 2.5.1.19). Genes: aroA (MBFIL_17410, A0A165Z9N4)
  3-phosphoshikimate + phosphoenolpyruvate = 5-O-(1-carboxyvinyl)-3-phosphoshikimate + phosphate [RHEA:21256]
Step 7 of 7: chorismate synthase (EC 4.2.3.5). Genes: aroC (MBFIL_10420, A0A162FQA3)
  5-O-(1-carboxyvinyl)-3-phosphoshikimate = chorismate + phosphate [RHEA:21020]

Pathway: chorismate biosynthesis (metabolic intermediate biosynthesis) in Methanobrevibacter filiformis.
